MapMan bin: Protein translocation > nucleus > nucleocytoplasmic transport > nuclear pore complex (NPC) > outer ring > scaffold nucleoporin (NUP96/MOS3)
Species: Allium sativum
Database: MapMan bin assignment (PLAZA 5.0)
Identifier: 23.5.1.1.1.4
Parent bin: Protein translocation > nucleus > nucleocytoplasmic transport > nuclear pore complex (NPC) > outer ring

Genes assigned to this bin (2):
- Asa7G05612
- Asa7G05613
